Glycerophospholipid metabolism in Cucumibacter marinus DSM 18995
Subsystem of EMBL GEMs Cucumibacter marinus DSM 18995, a genome-scale metabolic model of Cucumibacter marinus DSM 18995. It holds 106 reactions and 14 genes.
The model file names no subsystems; reactions are grouped by the subsystem or pathway that their identifiers have in BiGG, VMH, KEGG or MetaCyc, so a group may be only a fragment of its pathway.

- 2-Acyl-sn-glycero-3-phosphoethanolamine (n-C12:0) + ATP + Dodecanoate (n-C12:0) -> AMP + Phosphatidylethanolamine (didodecanoyl, n-C12:0) + Diphosphate in the cytosol. 2-acyl-glycerophospho-ethanolamine acyltransferase (n-C12:0), no gene assigned.
- Dodecanoyl-ACP (n-C12:0ACP) + H+ + Phosphate -> Acyl carrier protein + Dodecanoly-phosphate (n-C12:0) in the cytosol. Acyl-(acyl carrier protein):phosphate acyltransferase (C12:0), encoded by WP_051332232.1 or (WP_029042742.1 and WP_051332232.1).
- Dodecanoly-phosphate (n-C12:0) + Glycerol 3-phosphate -> 1-dodecanoyl-sn-glycerol 3-phosphate + H+ + Phosphate in the cytosol. Acyl-phosphate:glycerol-3-phosphate acyltransferase (C12:0), encoded by WP_029039841.1.
- 1-dodecanoyl-sn-glycerol 3-phosphate + Dodecanoyl-ACP (n-C12:0ACP) -> Acyl carrier protein + 1,2-didodecanoyl-sn-glycerol 3-phosphate in the cytosol. 1-tetradecanoyl-sn-glycerol 3-phosphate O-acyltransferase (n-C12:0) (EC 2.3.1.51), encoded by WP_051332727.1.
- CTP + H+ + 1,2-didodecanoyl-sn-glycerol 3-phosphate -> CDP-1,2-didodecanoylglycerol + Diphosphate in the cytosol. CDP-diacylglycerol synthetase (n-C12:0) (EC 2.7.7.41), encoded by WP_051332190.1.
- CDP-1,2-didodecanoylglycerol + Glycerol 3-phosphate -> CMP + H+ + Phosphatidylglycerophosphate (didodecanoyl, n-C12:0) in the cytosol. Phosphatidylglycerol synthase (n-C12:0) (EC 2.7.8.5), encoded by WP_029040639.1.
- H2O + Phosphatidylglycerophosphate (didodecanoyl, n-C12:0) -> Phosphatidylglycerol (didodecanoyl, n-C12:0) + Phosphate in the cytosol. Phosphatidylglycerol phosphate phosphatase (n-C14:0) (EC 3.1.3.27), no gene assigned.
- H+ + Myristoyl-ACP (n-C14:0ACP) + Phosphate -> Acyl carrier protein + Tetradecanoyl-phosphate (n-C14:0) in the cytosol. Acyl-(acyl carrier protein):phosphate acyltransferase (C14:0), encoded by WP_051332232.1 or (WP_029042742.1 and WP_051332232.1).
- Glycerol 3-phosphate + Tetradecanoyl-phosphate (n-C14:0) -> 1-tetradecanoyl-sn-glycerol 3-phosphate + H+ + Phosphate in the cytosol. Acyl-phosphate:glycerol-3-phosphate acyltransferase (C14:0), encoded by WP_029039841.1.
- 1-tetradecanoyl-sn-glycerol 3-phosphate + Myristoyl-ACP (n-C14:0ACP) -> Acyl carrier protein + 1,2-ditetradecanoyl-sn-glycerol 3-phosphate in the cytosol. 1-tetradecanoyl-sn-glycerol 3-phosphate O-acyltransferase (n-C14:0) (EC 2.3.1.51), encoded by WP_051332727.1.
- CTP + H+ + 1,2-ditetradecanoyl-sn-glycerol 3-phosphate -> CDP-1,2-ditetradecanoylglycerol + Diphosphate in the cytosol. CDP-diacylglycerol synthetase (n-C14:0) (EC 2.7.7.41), encoded by WP_051332190.1.
- CDP-1,2-ditetradecanoylglycerol + Glycerol 3-phosphate -> CMP + H+ + Phosphatidylglycerophosphate (ditetradecanoyl, n-C14:0) in the cytosol. Phosphatidylglycerol synthase (n-C14:0), encoded by WP_029040639.1.
- H2O + Phosphatidylglycerophosphate (ditetradecanoyl, n-C14:0) -> Phosphatidylglycerol (ditetradecanoyl, n-C14:0) + Phosphate in the cytosol. Phosphatidylglycerol phosphate phosphatase (n-C14:0), no gene assigned.
- H+ + Phosphate + Cis-tetradec-7-enoyl-[acyl-carrier protein] (n-C14:1) -> Acyl carrier protein + Tetradecanoyl-phosphate (n-C14:1) in the cytosol. Acyl-(acyl carrier protein):phosphate acyltransferase (C14:1), encoded by WP_051332232.1 or (WP_029042742.1 and WP_051332232.1).
- Glycerol 3-phosphate + Tetradecanoyl-phosphate (n-C14:1) -> 1-tetradec-7-enoyl-sn-glycerol 3-phosphate + H+ + Phosphate in the cytosol. Acyl-phosphate:glycerol-3-phosphate acyltransferase (C14:1), encoded by WP_029039841.1.
- 1-tetradec-7-enoyl-sn-glycerol 3-phosphate + Cis-tetradec-7-enoyl-[acyl-carrier protein] (n-C14:1) -> Acyl carrier protein + 1,2-ditetradec-7-enoyl-sn-glycerol 3-phosphate in the cytosol. 1-tetradec-7-enoyl-sn-glycerol 3-phosphate O-acyltransferase (n-C14:1) (EC 2.3.1.51), encoded by WP_051332727.1.
- CTP + H+ + 1,2-ditetradec-7-enoyl-sn-glycerol 3-phosphate -> CDP-1,2-ditetradec-7-enoylglycerol + Diphosphate in the cytosol. CDP-diacylglycerol synthetase (n-C14:1) (EC 2.7.7.41), encoded by WP_051332190.1.
- CDP-1,2-ditetradec-7-enoylglycerol + Glycerol 3-phosphate -> CMP + H+ + Phosphatidylglycerophosphate (ditetradec-7-enoyl, n-C14:1) in the cytosol. Phosphatidylglycerol synthase (n-C14:1), encoded by WP_029040639.1.
- H+ + Palmitoyl-ACP (n-C16:0ACP) + Phosphate -> Acyl carrier protein + Hexadecanoyl-phosphate (n-C16:0) in the cytosol. Acyl-(acyl carrier protein):phosphate acyltransferase (C16:0), encoded by WP_051332232.1 or (WP_029042742.1 and WP_051332232.1).
- Glycerol 3-phosphate + Hexadecanoyl-phosphate (n-C16:0) -> 1-hexadecanoyl-sn-glycerol 3-phosphate + H+ + Phosphate in the cytosol. Acyl-phosphate:glycerol-3-phosphate acyltransferase (C16:0), encoded by WP_029039841.1.
- 1-hexadecanoyl-sn-glycerol 3-phosphate + Palmitoyl-ACP (n-C16:0ACP) -> Acyl carrier protein + 1,2-dihexadecanoyl-sn-glycerol 3-phosphate in the cytosol. 1-hexadecanoyl-sn-glycerol 3-phosphate O-acyltransferase (n-C16:0) (EC 2.3.1.51), encoded by WP_029041032.1 or WP_051332727.1.
- CTP + H+ + 1,2-dihexadecanoyl-sn-glycerol 3-phosphate -> CDP-1,2-dihexadecanoylglycerol + Diphosphate in the cytosol. CDP-diacylglycerol synthetase (n-C16:0) (EC 2.7.7.41), encoded by WP_051332190.1.
- CDP-1,2-dihexadecanoylglycerol + Glycerol 3-phosphate -> CMP + H+ + Phosphatidylglycerophosphate (dihexadecanoyl, n-C16:0) in the cytosol. Phosphatidylglycerol synthase (n-C16:0) (EC 2.7.8.5), encoded by WP_029040639.1.
- H2O + Phosphatidylglycerophosphate (dihexadecanoyl, n-C16:0) -> Phosphatidylglycerol (dihexadecanoyl, n-C16:0) + Phosphate in the cytosol. Phosphatidylglycerol phosphate phosphatase (n-C16:0) (EC 3.1.3.27), no gene assigned.
- CDP-1,2-dihexadecanoylglycerol + L-Serine -> CMP + H+ + Phosphatidylserine (dihexadecanoyl, n-C16:0) in the cytosol. Phosphatidylserine syntase (n-C16:0) (EC 2.7.8.8), no gene assigned.
- H+ + Phosphatidylserine (dihexadecanoyl, n-C16:0) -> CO2 + Phosphatidylethanolamine (dihexadecanoyl, n-C16:0) in the cytosol. Phosphatidylserine decarboxylase (n-C16:0) (EC 4.1.1.65), no gene assigned.
- H+ + Cis-hexadec-9-enoyl-[acyl-carrier protein] (n-C16:1) + Phosphate -> Acyl carrier protein + Hexadecanoyl-phosphate (n-C16:1) in the cytosol. Acyl-(acyl carrier protein):phosphate acyltransferase (C16:1), encoded by WP_051332232.1 or (WP_029042742.1 and WP_051332232.1).
- Glycerol 3-phosphate + Hexadecanoyl-phosphate (n-C16:1) -> 1-hexadec-9-enoyl-sn-glycerol 3-phosphate + H+ + Phosphate in the cytosol. Acyl-phosphate:glycerol-3-phosphate acyltransferase (C16:1), encoded by WP_029039841.1.
- 1-hexadec-9-enoyl-sn-glycerol 3-phosphate + Cis-hexadec-9-enoyl-[acyl-carrier protein] (n-C16:1) -> Acyl carrier protein + 1,2-dihexadec-9-enoyl-sn-glycerol 3-phosphate in the cytosol. 1-hexadec-7-enoyl-sn-glycerol 3-phosphate O-acyltransferase (n-C16:1) (EC 2.3.1.51), encoded by WP_051332727.1.
- CTP + H+ + 1,2-dihexadec-9-enoyl-sn-glycerol 3-phosphate -> CDP-1,2-dihexadec-9-enoylglycerol + Diphosphate in the cytosol. CDP-diacylglycerol synthetase (n-C16:1) (EC 2.7.7.41), encoded by WP_051332190.1.
- CDP-1,2-dihexadec-9-enoylglycerol + Glycerol 3-phosphate -> CMP + H+ + Phosphatidylglycerophosphate (dihexadec-9-enoyl, n-C16:1) in the cytosol. Phosphatidylglycerol synthase (n-C16:1) (EC 2.7.8.5), encoded by WP_029040639.1.
- H2O + Phosphatidylglycerophosphate (dihexadec-9-enoyl, n-C16:1) -> Phosphatidylglycerol (dihexadec-9-enoyl, n-C16:1) + Phosphate in the cytosol. Phosphatidylglycerol phosphate phosphatase (n-C16:1) (EC 3.1.3.27), no gene assigned.
- H+ + Octadecanoyl-ACP (n-C18:0ACP) + Phosphate -> Acyl carrier protein + Octadecanoyl-phosphate (n-C18:0) in the cytosol. Acyl-(acyl carrier protein):phosphate acyltransferase (C18:0), encoded by WP_051332232.1 or (WP_029042742.1 and WP_051332232.1).
- Glycerol 3-phosphate + Octadecanoyl-phosphate (n-C18:0) -> 1-octadecanoyl-sn-glycerol 3-phosphate + H+ + Phosphate in the cytosol. Acyl-phosphate:glycerol-3-phosphate acyltransferase (C18:0), encoded by WP_029039841.1.
- 1-octadecanoyl-sn-glycerol 3-phosphate + Octadecanoyl-ACP (n-C18:0ACP) -> Acyl carrier protein + 1,2-dioctadecanoyl-sn-glycerol 3-phosphate in the cytosol. 1-octadecanoyl-sn-glycerol 3-phosphate O-acyltransferase (n-C18:0) (EC 2.3.1.51), encoded by WP_051332727.1.
- CTP + H+ + 1,2-dioctadecanoyl-sn-glycerol 3-phosphate -> CDP-1,2-dioctadecanoylglycerol + Diphosphate in the cytosol. CDP-diacylglycerol synthetase (n-C18:0) (EC 2.7.7.41), encoded by WP_051332190.1.
- CDP-1,2-dioctadecanoylglycerol + Glycerol 3-phosphate -> CMP + H+ + Phosphatidylglycerophosphate (dioctadecanoyl, n-C18:0) in the cytosol. Phosphatidylglycerol synthase (n-C18:0) (EC 2.7.8.5), encoded by WP_029040639.1.
- H2O + Phosphatidylglycerophosphate (dioctadecanoyl, n-C18:0) -> Phosphatidylglycerol (dioctadecanoyl, n-C18:0) + Phosphate in the cytosol. Phosphatidylglycerol phosphate phosphatase (n-C18:0) (EC 3.1.3.27), no gene assigned.
- CDP-1,2-dioctadecanoylglycerol + L-Serine -> CMP + H+ + Phosphatidylserine (dioctadecanoyl, n-C18:0) in the cytosol. Phosphatidylserine syntase (n-C18:0) (EC 2.7.8.8), no gene assigned.
- H+ + Phosphatidylserine (dioctadecanoyl, n-C18:0) -> CO2 + Phosphatidylethanolamine (dioctadecanoyl, n-C18:0) in the cytosol. Phosphatidylserine decarboxylase (n-C18:0) (EC 4.1.1.65), no gene assigned.
- H+ + Cis-octadec-11-enoyl-[acyl-carrier protein] (n-C18:1) + Phosphate -> Acyl carrier protein + Octadecanoyl-phosphate (n-C18:1) in the cytosol. Acyl-(acyl carrier protein):phosphate acyltransferase (C18:1), encoded by WP_051332232.1 or (WP_029042742.1 and WP_051332232.1).
- Glycerol 3-phosphate + Octadecanoyl-phosphate (n-C18:1) -> 1-octadec-11-enoyl-sn-glycerol 3-phosphate + H+ + Phosphate in the cytosol. Acyl-phosphate:glycerol-3-phosphate acyltransferase (C18:1), encoded by WP_029039841.1.
- 1-octadec-11-enoyl-sn-glycerol 3-phosphate + Cis-octadec-11-enoyl-[acyl-carrier protein] (n-C18:1) -> Acyl carrier protein + 1,2-dioctadec-11-enoyl-sn-glycerol 3-phosphate in the cytosol. 1-octadec-7-enoyl-sn-glycerol 3-phosphate O-acyltransferase (n-C18:1) (EC 2.3.1.51), encoded by WP_051332727.1.
- CTP + H+ + 1,2-dioctadec-11-enoyl-sn-glycerol 3-phosphate -> CDP-1,2-dioctadec-11-enoylglycerol + Diphosphate in the cytosol. CDP-diacylglycerol synthetase (n-C18:1) (EC 2.7.7.41), encoded by WP_051332190.1.
- CDP-1,2-dioctadec-11-enoylglycerol + Glycerol 3-phosphate -> CMP + H+ + Phosphatidylglycerophosphate (dioctadec-11-enoyl, n-C18:1) in the cytosol. Phosphatidylglycerol synthase (n-C18:1) (EC 2.7.8.5), encoded by WP_029040639.1.
- H2O + Phosphatidylglycerophosphate (dioctadec-11-enoyl, n-C18:1) -> Phosphatidylglycerol (dioctadec-11-enoyl, n-C18:1) + Phosphate in the cytosol. Phosphatidylglycerol phosphate phosphatase (n-C18:1) (EC 3.1.3.27), no gene assigned.
- Acetol + H+ + NADH -> (R)-Propane-1,2-diol + NAD+ in the cytosol. Aldose reductase (acetol), encoded by WP_051332699.1.
- 1,2-Diacyl-sn-glycerol (didodecanoyl, n-C12:0) + ATP -> ADP + H+ + 1,2-didodecanoyl-sn-glycerol 3-phosphate in the cytosol. Diacylglycerol kinase (n-C12:0), no gene assigned.
- Sn-Glycero-3-phosphocholine + H2O -> Choline + Glycerol 3-phosphate + H+ in the cytosol. Glycerophosphodiester phosphodiesterase (Glycerophosphocholine) (EC 3.1.4.46), encoded by WP_029039833.1 or WP_029040867.1.
- Glycerol 3-phosphate + NAD+ <-> Dihydroxyacetone phosphate + H+ + NADH in the cytosol. Glycerol-3-phosphate dehydrogenase (NAD) (EC 1.1.1.94), encoded by WP_029040503.1 or WP_081691477.1.
- Glycerophosphoserine + H2O -> Glycerol 3-phosphate + H+ + L-Serine in the cytosol. Glycerophosphodiester phosphodiesterase (Glycerophosphoserine) (EC 3.1.4.46), encoded by WP_029039833.1 or WP_029040867.1.
- Sn-Glycero-3-phospho-1-inositol + H2O -> Glycerol 3-phosphate + H+ + Myo-Inositol in the cytosol. Glycerophosphodiester phosphodiesterase (Glycerophosphoinositol) (EC 3.1.4.44), encoded by WP_029039833.1 or WP_029040867.1.
- 2-tetradecanoyl-sn-glycerol 3-phosphate + H2O -> Glycerol 3-phosphate + 2 H+ + Tetradecanoate (n-C14:0) in the cytosol. Lysophospholipase L2 (2-acylglycerophosphotidate, n-C14:0) (EC 3.1.1.5), encoded by WP_051332778.1.
- 2-Acyl-sn-glycero-3-phosphoethanolamine (n-C14:0) + ATP + Tetradecanoate (n-C14:0) -> AMP + Phosphatidylethanolamine (ditetradecanoyl, n-C14:0) + Diphosphate in the cytosol. 2-acyl-glycerophospho-ethanolamine acyltransferase (n-C14:0), no gene assigned.
- 2-tetradec-7-enoyl-sn-glycerol 3-phosphate + H2O -> Glycerol 3-phosphate + 2 H+ + Tetradecenoate (n-C14:1) in the cytosol. Lysophospholipase L2 (2-acylglycerophosphotidate, n-C14:1) (EC 3.1.1.5), encoded by WP_051332778.1.
- 2-Acyl-sn-glycero-3-phosphoethanolamine (n-C14:1) + ATP + Tetradecenoate (n-C14:1) -> AMP + Phosphatidylethanolamine (ditetradec-7-enoyl, n-C14:1) + Diphosphate in the cytosol. 2-acyl-glycerophospho-ethanolamine acyltransferase (n-C14:1), no gene assigned.
- 2-Acyl-sn-glycero-3-phosphoglycerol (n-C14:1) + ATP + Tetradecenoate (n-C14:1) -> AMP + Phosphatidylglycerol (ditetradec-7-enoyl, n-C14:1) + Diphosphate in the cytosol. 2-acyl-glycerophospho-glycerol acyltransferase (n-C14:1), no gene assigned.
- 2-hexadecanoyl-sn-glycerol 3-phosphate + H2O -> Glycerol 3-phosphate + 2 H+ + Hexadecanoate (n-C16:0) in the cytosol. Lysophospholipase L2 (2-acylglycerophosphotidate, n-C16:0) (EC 3.1.1.5), encoded by WP_051332778.1.
- 2-hexadec-9-enoyl-sn-glycerol 3-phosphate + H2O -> Glycerol 3-phosphate + 2 H+ + Hexadecenoate (n-C16:1) in the cytosol. Lysophospholipase L2 (2-acylglycerophosphotidate, n-C16:1), encoded by WP_051332778.1.
- 2-Acyl-sn-glycero-3-phosphoethanolamine (n-C16:1) + ATP + Hexadecenoate (n-C16:1) -> AMP + Phosphatidylethanolamine (dihexadec-9enoyl, n-C16:1) + Diphosphate in the cytosol. 2-acyl-glycerophospho-ethanolamine acyltransferase (n-C16:1), no gene assigned.
- 2-octadecanoyl-sn-glycerol 3-phosphate + H2O -> Glycerol 3-phosphate + 2 H+ + Octadecanoate (n-C18:0) in the cytosol. Lysophospholipase L2 (2-acylglycerophosphotidate, n-C18:0) (EC 3.1.1.5), encoded by WP_051332778.1.
- 2-octadec-11-enoyl-sn-glycerol 3-phosphate + H2O -> Glycerol 3-phosphate + 2 H+ + Octadecenoate (n-C18:1) in the cytosol. Lysophospholipase L2 (2-acylglycerophosphotidate, n-C18:1), encoded by WP_051332778.1.
- 2-Acyl-sn-glycero-3-phosphoethanolamine (n-C18:1) + ATP + Octadecenoate (n-C18:1) -> AMP + Phosphatidylethanolamine (dioctadec-11-enoyl, n-C18:1) + Diphosphate in the cytosol. 2-acyl-glycerophospho-ethanolamine acyltransferase (n-C18:1), no gene assigned.
- 2-Acyl-sn-glycero-3-phosphoethanolamine (n-C16:0) + H2O -> Sn-Glycero-3-phosphoethanolamine + H+ + Hexadecanoate (n-C16:0) in the cytosol. Lysophospholipase L2 (2-acylglycerophosphoethanolamine, n-C16:0) (EC 3.1.1.5), encoded by WP_051332778.1.
- Sn-Glycero-3-phosphoethanolamine + H2O -> Ethanolamine + Glycerol 3-phosphate + H+ in the cytosol. Glycerophosphodiester phosphodiesterase (Glycerophosphoethanolamine) (EC 3.1.4.46), encoded by WP_029039833.1 or WP_029040867.1.
- 2-Acyl-sn-glycero-3-phosphoethanolamine (n-C18:0) + H2O -> Sn-Glycero-3-phosphoethanolamine + H+ + Octadecanoate (n-C18:0) in the cytosol. Lysophospholipase L2 (2-acylglycerophosphoethanolamine, n-C18:0) (EC 3.1.1.5), encoded by WP_051332778.1.
- 2-Acyl-sn-glycero-3-phosphoglycerol (n-C14:0) + H2O -> Glycerophosphoglycerol + H+ + Tetradecanoate (n-C14:0) in the cytosol. Lysophospholipase L2 (2-acylglycerophosphoglycerol, n-C14:0), encoded by WP_051332778.1.
- Glycerophosphoglycerol + H2O -> Glycerol + Glycerol 3-phosphate + H+ in the cytosol. Glycerophosphodiester phosphodiesterase (Glycerophosphoglycerol) (EC 3.1.4.46), encoded by WP_029039833.1 or WP_029040867.1.
- 2-Acyl-sn-glycero-3-phosphoglycerol (n-C14:1) + H2O -> Glycerophosphoglycerol + H+ + Tetradecenoate (n-C14:1) in the cytosol. Lysophospholipase L2 (2-acylglycerophosphoglycerol, n-C14:1), encoded by WP_051332778.1.
- H2O + Phosphatidylglycerophosphate (didodecanoyl, n-C12:0) -> Phosphatidylglycerol (didodecanoyl, n-C12:0) + Phosphate in the periplasm. Phosphatidylglycerol phosphate phosphatase (periplasm, n-C14:0) (EC 3.1.3.27), no gene assigned.
- 2 Phosphatidylglycerol (didodecanoyl, n-C12:0) <-> Cardiolipin (tetradodecanoyl, n-C12:0) + Glycerol in the periplasm. Cardiolipin synthase (periplasmic, n-C12:0), encoded by WP_029040166.1.
- Cardiolipin (tetradodecanoyl, n-C12:0) + H2O -> H+ + 1,2-didodecanoyl-sn-glycerol 3-phosphate + Phosphatidylglycerol (didodecanoyl, n-C12:0) in the periplasm. Cardiolipin hydrolase (periplasm, n-C12:0), no gene assigned.
- H2O + 1,2-didodecanoyl-sn-glycerol 3-phosphate -> 1,2-Diacyl-sn-glycerol (didodecanoyl, n-C12:0) + Phosphate in the periplasm. Phosphatidate phosphatase (periplasmic, n-C12:0), no gene assigned.
- H2O + 1,2-didodecanoyl-sn-glycerol 3-phosphate -> 1-dodecanoyl-sn-glycerol 3-phosphate + Dodecanoate (n-C12:0) + H+ in the periplasm. Phospholipase A2 (phosphatidate, n-C12:0) (periplasm) (EC 3.1.1.4), no gene assigned.
- 1-dodecanoyl-sn-glycerol 3-phosphate + H2O -> Dodecanoate (n-C12:0) + Glycerol 3-phosphate + H+ in the periplasm. Lysophospholipase L1 (2-acylglycerophosphotidate, n-C12:0) (periplasm) (EC 3.1.1.5), no gene assigned.
- 2 Phosphatidylglycerol (dihexadecanoyl, n-C16:0) <-> Cardiolipin (tetrahexadecanoyl, n-C16:0) + Glycerol in the periplasm. Cardiolipin synthase (periplasmic, n-C16:0), encoded by WP_029040166.1.
- Cardiolipin (tetrahexadecanoyl, n-C16:0) + H2O -> H+ + 1,2-dihexadecanoyl-sn-glycerol 3-phosphate + Phosphatidylglycerol (dihexadecanoyl, n-C16:0) in the periplasm. Cardiolipin hydrolase (periplasm, n-C16:0), no gene assigned.
- H2O + 1,2-dihexadecanoyl-sn-glycerol 3-phosphate -> 2-hexadecanoyl-sn-glycerol 3-phosphate + Hexadecanoate (n-C16:0) in the periplasm. Phospholipase A1 (phosphatidate, n-C16:0) (periplasm) (EC 3.1.1.32), no gene assigned.
- 2 Phosphatidylglycerol (dihexadec-9-enoyl, n-C16:1) <-> Cardiolipin (tetrahexadec-9-enoyl, n-C16:1) + Glycerol in the periplasm. Cardiolipin synthase (periplasmic, n-C16:1), encoded by WP_029040166.1.
- Cardiolipin (tetrahexadec-9-enoyl, n-C16:1) + H2O -> H+ + 1,2-dihexadec-9-enoyl-sn-glycerol 3-phosphate + Phosphatidylglycerol (dihexadec-9-enoyl, n-C16:1) in the periplasm. Cardiolipin hydrolase (periplasm, n-C16:1), no gene assigned.
- H2O + 1,2-dihexadec-9-enoyl-sn-glycerol 3-phosphate -> 2-hexadec-9-enoyl-sn-glycerol 3-phosphate + Hexadecenoate (n-C16:1) in the periplasm. Phospholipase A1 (phosphatidate, n-C16:1) (periplasm), no gene assigned.
- 2 Phosphatidylglycerol (dioctadecanoyl, n-C18:0) <-> Cardiolipin (tetraoctadecanoyl, n-C18:0) + Glycerol in the periplasm. Cardiolipin synthase (periplasmic, n-C18:0), encoded by WP_029040166.1.
- Cardiolipin (tetraoctadecanoyl, n-C18:0) + H2O -> H+ + 1,2-dioctadecanoyl-sn-glycerol 3-phosphate + Phosphatidylglycerol (dioctadecanoyl, n-C18:0) in the periplasm. Cardiolipin hydrolase (periplasm, n-C18:0), no gene assigned.
- H2O + 1,2-dioctadecanoyl-sn-glycerol 3-phosphate -> 2-octadecanoyl-sn-glycerol 3-phosphate + Octadecanoate (n-C18:0) in the periplasm. Phospholipase A1 (phosphatidate, n-C18:0) (periplasm) (EC 3.1.1.32), no gene assigned.
- 2 Phosphatidylglycerol (dioctadec-11-enoyl, n-C18:1) <-> Cardiolipin (tetraoctadec-11-enoyl, n-C18:1) + Glycerol in the periplasm. Cardiolipin synthase (periplasmic, n-C18:1), encoded by WP_029040166.1.
- Cardiolipin (tetraoctadec-11-enoyl, n-C18:1) + H2O -> H+ + 1,2-dioctadec-11-enoyl-sn-glycerol 3-phosphate + Phosphatidylglycerol (dioctadec-11-enoyl, n-C18:1) in the periplasm. Cardiolipin hydrolase (periplasm, n-C18:1), no gene assigned.
- H2O + 1,2-dioctadec-11-enoyl-sn-glycerol 3-phosphate -> 2-octadec-11-enoyl-sn-glycerol 3-phosphate + Octadecenoate (n-C18:1) in the periplasm. Phospholipase A1 (phosphatidate, n-C18:1) (periplasm), no gene assigned.
- H2O + Phosphatidylglycerophosphate (ditetradecanoyl, n-C14:0) -> Phosphatidylglycerol (ditetradecanoyl, n-C14:0) + Phosphate in the periplasm. Phosphatidylglycerol phosphate phosphatase (periplasm, n-C14:0), no gene assigned.
- H2O + Phosphatidylglycerol (ditetradecanoyl, n-C14:0) -> 2-Acyl-sn-glycero-3-phosphoglycerol (n-C14:0) + H+ + Tetradecanoate (n-C14:0) in the periplasm. Phospholipase A1 (phosphatidylglycerol, n-C14:0) (periplasm), no gene assigned.
- H2O + Phosphatidylglycerol (ditetradecanoyl, n-C14:0) -> 1-Acyl-sn-glycero-3-phosphoglycerol (n-C14:0) + H+ + Tetradecanoate (n-C14:0) in the periplasm. Phospholipase A2 (phosphatidylglycerol, n-C14:0) (periplasm), no gene assigned.
- 1-Acyl-sn-glycero-3-phosphoglycerol (n-C14:0) + H2O -> Glycerophosphoglycerol + H+ + Tetradecanoate (n-C14:0) in the periplasm. Lysophospholipase L1 (2-acylglycerophosphoglycerol, n-C14:0) (periplasm), no gene assigned.
- H2O + Phosphatidylglycerophosphate (ditetradec-7-enoyl, n-C14:1) -> Phosphatidylglycerol (ditetradec-7-enoyl, n-C14:1) + Phosphate in the periplasm. Phosphatidylglycerol phosphate phosphatase (periplasm, n-C14:1), no gene assigned.
- H2O + Phosphatidylglycerol (ditetradec-7-enoyl, n-C14:1) -> 2-Acyl-sn-glycero-3-phosphoglycerol (n-C14:1) + H+ + Tetradecenoate (n-C14:1) in the periplasm. Phospholipase A1 (phosphatidylglycerol, n-C14:1) (periplasm), no gene assigned.
- H2O + Phosphatidylglycerophosphate (dihexadecanoyl, n-C16:0) -> Phosphatidylglycerol (dihexadecanoyl, n-C16:0) + Phosphate in the periplasm. Phosphatidylglycerol phosphate phosphatase (periplasm, n-C16:0) (EC 3.1.3.27), no gene assigned.
- H2O + Phosphatidylglycerophosphate (dihexadec-9-enoyl, n-C16:1) -> Phosphatidylglycerol (dihexadec-9-enoyl, n-C16:1) + Phosphate in the periplasm. Phosphatidylglycerol phosphate phosphatase (periplasm, n-C16:1) (EC 3.1.3.27), no gene assigned.
- H2O + Phosphatidylglycerophosphate (dioctadecanoyl, n-C18:0) -> Phosphatidylglycerol (dioctadecanoyl, n-C18:0) + Phosphate in the periplasm. Phosphatidylglycerol phosphate phosphatase (periplasm, n-C18:0) (EC 3.1.3.27), no gene assigned.
- H2O + Phosphatidylglycerophosphate (dioctadec-11-enoyl, n-C18:1) -> Phosphatidylglycerol (dioctadec-11-enoyl, n-C18:1) + Phosphate in the periplasm. Phosphatidylglycerol phosphate phosphatase (periplasm, n-C18:1) (EC 3.1.3.27), no gene assigned.
- H2O + 1,2-ditetradecanoyl-sn-glycerol 3-phosphate -> 2-tetradecanoyl-sn-glycerol 3-phosphate + Tetradecanoate (n-C14:0) in the periplasm. Phospholipase A1 (phosphatidate, n-C14:0) (periplasm) (EC 3.1.1.32), no gene assigned.
- H2O + 1,2-ditetradec-7-enoyl-sn-glycerol 3-phosphate -> 2-tetradec-7-enoyl-sn-glycerol 3-phosphate + Tetradecenoate (n-C14:1) in the periplasm. Phospholipase A1 (phosphatidate, n-C14:1) (periplasm) (EC 3.1.1.32), no gene assigned.
- H2O + Phosphatidylethanolamine (didodecanoyl, n-C12:0) -> 2-Acyl-sn-glycero-3-phosphoethanolamine (n-C12:0) + Dodecanoate (n-C12:0) + H+ in the periplasm. Phospholipase A1 (phosphatidylethanolamine, n-C12:0) (periplasm), no gene assigned.
- H2O + Phosphatidylethanolamine (ditetradecanoyl, n-C14:0) -> 2-Acyl-sn-glycero-3-phosphoethanolamine (n-C14:0) + H+ + Tetradecanoate (n-C14:0) in the periplasm. Phospholipase A1 (phosphatidylethanolamine, n-C14:0) (periplasm), no gene assigned.
- H2O + Phosphatidylethanolamine (ditetradec-7-enoyl, n-C14:1) -> 2-Acyl-sn-glycero-3-phosphoethanolamine (n-C14:1) + H+ + Tetradecenoate (n-C14:1) in the periplasm. Phospholipase A1 (phosphatidylethanolamine, n-C14:1) (periplasm), no gene assigned.
- H2O + Phosphatidylethanolamine (dihexadecanoyl, n-C16:0) -> 2-Acyl-sn-glycero-3-phosphoethanolamine (n-C16:0) + H+ + Hexadecanoate (n-C16:0) in the periplasm. Phospholipase A1 (phosphatidylethanolamine, n-C16:0) (periplasm) (EC 3.1.1.32), no gene assigned.
- H2O + Phosphatidylethanolamine (dihexadec-9enoyl, n-C16:1) -> 2-Acyl-sn-glycero-3-phosphoethanolamine (n-C16:1) + H+ + Hexadecenoate (n-C16:1) in the periplasm. Phospholipase A1 (phosphatidylethanolamine, n-C16:1) (periplasm), no gene assigned.
- H2O + Phosphatidylethanolamine (dioctadecanoyl, n-C18:0) -> 2-Acyl-sn-glycero-3-phosphoethanolamine (n-C18:0) + H+ + Octadecanoate (n-C18:0) in the periplasm. Phospholipase A1 (phosphatidylethanolamine, n-C18:0) (periplasm) (EC 3.1.1.32), no gene assigned.
- H2O + Phosphatidylethanolamine (dioctadec-11-enoyl, n-C18:1) -> 2-Acyl-sn-glycero-3-phosphoethanolamine (n-C18:1) + H+ + Octadecenoate (n-C18:1) in the periplasm. Phospholipase A1 (phosphatidylethanolamine, n-C18:1) (periplasm), no gene assigned.

Genes: WP_051332232.1, WP_029042742.1, WP_051332727.1, WP_029041032.1, WP_051332699.1, WP_029039841.1, WP_029040166.1, WP_051332190.1, WP_029040503.1, WP_081691477.1, WP_029039833.1, WP_029040867.1, WP_051332778.1, WP_029040639.1